Guanine degradation in Homo sapiens

Class: Purine metabolism. Proteins placed by automatic annotation (unreviewed entries).

Other members. Genes: B4DIP8, GDA (H0YDZ7)
